Mariniplasma_anaerobium (FreilichLab/Supplementary_methanogenesis): One carbon pool by folate
Organism: Mariniplasma anaerobium
9 reactions and 7 genes.
The model file names no subsystems; reactions are grouped by the subsystem or pathway that their identifiers have in BiGG, VMH, KEGG or MetaCyc, so a group may be only a fragment of its pathway.

- 5-10-Methylenetetrahydrofolate + NADH + H+ → 5-Methyltetrahydrofolate + NAD in the cytosol_0. 5-methyltetrahydrofolate:NAD+ oxidoreductase (EC 1.5.1.20), no gene assigned.
- 5-10-Methylenetetrahydrofolate + NADP ⇌ 5-10-Methenyltetrahydrofolate + NADPH in the cytosol_0. 5,10-methylenetetrahydrofolate:NADP+ oxidoreductase (EC 1.5.1.5), encoded by fig_6666666_941704_peg_187.
- NH3 + 5-10-Methenyltetrahydrofolate → 5-Formiminotetrahydrofolate + 2 H+ in the cytosol_0. 5-Formiminotetrahydrofolate ammonia-lyase (cyclizing) (EC 4.3.1.4), encoded by fig_6666666_941704_peg_156.
- H2O + 5-10-Methenyltetrahydrofolate ⇌ 10-Formyltetrahydrofolate + H+ in the cytosol_0. 5,10-Methenyltetrahydrofolate 5-hydrolase(decyclizing) (EC 3.5.4.9), encoded by fig_6666666_941704_peg_187 or fig_6666666_941704_peg_186.
- Formate + Tetrahydrofolate + ATP ⇌ 10-Formyltetrahydrofolate + ADP + Phosphate in the cytosol_0. Formate:tetrahydrofolate ligase (ADP-forming) (EC 6.3.4.3), encoded by fig_6666666_941704_peg_186.
- 5-Formyltetrahydrofolate + ATP → ADP + Phosphate + 5-10-Methenyltetrahydrofolate in the cytosol_0. 5-Formyltetrahydrofolate cyclo-ligase (ADP-forming) (EC 6.3.3.2), encoded by fig_6666666_941704_peg_32.
- 5-Formyltetrahydrofolate + L-Glutamate ⇌ Tetrahydrofolate + N-Formyl-L-glutamate + H+ in the cytosol_0. 5-Formyltetrahydrofolate:L-glutamate N-formiminotransferase (EC 2.1.2.5), encoded by fig_6666666_941704_peg_1232.
- Tetrahydrofolate + NADP ⇌ Dihydrofolate + H+ + NADPH in the cytosol_0. 5,6,7,8-Tetrahydrofolate:NADP+ oxidoreductase (EC 1.5.1.3), encoded by fig_6666666_941704_peg_839 or fig_6666666_941704_peg_716.
- Dihydrofolate + NADP ⇌ Folate + H+ + NADPH in the cytosol_0. Dihydrofolate:NADP+ oxidoreductase (EC 1.5.1.3), encoded by fig_6666666_941704_peg_839 or fig_6666666_941704_peg_716.